One subsystem of AGORA2 Clostridium disporicum 2789STDY5608827, a genome-scale metabolic model of Clostridium disporicum 2789STDY5608827, version 2.01: 154 reactions and 127 genes (part 1 of 2).

- 1,2-Diacyl-sn-glycerol (dioctadecanoyl, n-C18:0) [extracellular space] → 1,2-Diacyl-sn-glycerol (dioctadecanoyl, n-C18:0) [cytosol]. 1,2 diacylglycerol transport (extracellular to cytoplasm, n-C18:0), no gene assigned.
- Acetaldehyde [extracellular space] ⇌ Acetaldehyde [cytosol]. Acetaldehyde Reversible Transport, no gene assigned. MetaNetX MNXR95212.
- N-acetyl-D-glucosamine [extracellular space] + Phosphoenolpyruvate [cytosol] → N-acetyl-D-glucosamine 6-phosphate(2-) [cytosol] + Pyruvate [cytosol]. N-Acetyl-D-glucosamine transport via PEP:Pyr PTS (EC 2.7.1.69), encoded by (ARA36_RS08275 or ARA36_RS13800) and (ARA36_RS08275 or ARA36_RS13800) and ARA36_RS12420 and unknown gene. MetaNetX MNXR81468.
- Acetate [extracellular space] ⇌ Acetate [cytosol]. acetate transporter, no gene assigned.
- Adenosine [extracellular space] + H+ [extracellular space] ⇌ Adenosine [cytosol] + H+ [cytosol]. Adenosine Transport Cnt3, encoded by ARA36_RS14485. MetaNetX MNXR491.
- Adenosylcobalamin [extracellular space] + ATP [cytosol] + H2O [cytosol] → Adenosylcobalamin [cytosol] + ADP [cytosol] + H+ [cytosol] + phosphate [cytosol]. Adenosylcobalamin transport via ABC system, encoded by (ARA36_RS14165 or ARA36_RS15850) and (ARA36_RS14170 or ARA36_RS15855) and (ARA36_RS14175 or ARA36_RS15860). MetaNetX MNXR79875.
- L-alanyl-L-aspartate [extracellular space] + ATP [cytosol] + H2O [cytosol] → ADP [cytosol] + L-alanyl-L-aspartate [cytosol] + H+ [cytosol] + phosphate [cytosol]. L-alanyl-L-aspartate transport via ABC system, encoded by ARA36_RS00075 or ARA36_RS00065 or ARA36_RS00070 or (ARA36_RS01290 or ARA36_RS01210 or ARA36_RS17115 or ARA36_RS01195 or ARA36_RS00080). MetaNetX MNXR66728.
- L-alanyl-L-glutamine [extracellular space] + ATP [cytosol] + H2O [cytosol] → ADP [cytosol] + L-alanyl-L-glutamine [cytosol] + H+ [cytosol] + phosphate [cytosol]. L-alanyl-L-glutamine transport via ABC system, encoded by ARA36_RS00075 or ARA36_RS00065 or ARA36_RS00070 or (ARA36_RS00080 or ARA36_RS17115 or ARA36_RS01210 or ARA36_RS01290 or ARA36_RS01195). MetaNetX MNXR66733.
- L-alanyl-L-glutamate [extracellular space] + ATP [cytosol] + H2O [cytosol] → ADP [cytosol] + L-alanyl-L-glutamate [cytosol] + H+ [cytosol] + phosphate [cytosol]. L-alanyl-L-glutamate transport via ABC system, encoded by ARA36_RS00075 or ARA36_RS00065 or ARA36_RS00070 or (ARA36_RS00080 or ARA36_RS01290 or ARA36_RS01210 or ARA36_RS17115 or ARA36_RS01195). MetaNetX MNXR27782.
- L-alanylglycine [extracellular space] + ATP [cytosol] + H2O [cytosol] → ADP [cytosol] + L-alanylglycine [cytosol] + H+ [cytosol] + phosphate [cytosol]. L-alanylglycine transport via ABC system, encoded by ARA36_RS00075 or ARA36_RS00065 or ARA36_RS00070 or (ARA36_RS00080 or ARA36_RS17115 or ARA36_RS01210 or ARA36_RS01290 or ARA36_RS01195). MetaNetX MNXR66734.
- L-alanyl-L-histidine [extracellular space] + ATP [cytosol] + H2O [cytosol] → ADP [cytosol] + L-alanyl-L-histidine [cytosol] + H+ [cytosol] + phosphate [cytosol]. L-alanyl-L-histidine transport via ABC system, encoded by ARA36_RS00075 or ARA36_RS00065 or ARA36_RS00070 or (ARA36_RS01210 or ARA36_RS01290 or ARA36_RS17115 or ARA36_RS01195 or ARA36_RS00080). MetaNetX MNXR66735.
- L-alanyl-L-leucine [extracellular space] + ATP [cytosol] + H2O [cytosol] → ADP [cytosol] + L-alanyl-L-leucine [cytosol] + H+ [cytosol] + phosphate [cytosol]. L-alanyl-L-leucine transport via ABC system, encoded by ARA36_RS00075 or ARA36_RS00065 or ARA36_RS00070 or (ARA36_RS01195 or ARA36_RS17115 or ARA36_RS01290 or ARA36_RS01210 or ARA36_RS00080). MetaNetX MNXR66736.
- L-alanyl-L-threonine [extracellular space] + ATP [cytosol] + H2O [cytosol] → ADP [cytosol] + L-alanyl-L-threonine [cytosol] + H+ [cytosol] + phosphate [cytosol]. L-alanyl-L-threonine transport via ABC system, encoded by ARA36_RS00075 or ARA36_RS00065 or ARA36_RS00070 or (ARA36_RS00080 or ARA36_RS01210 or ARA36_RS01290 or ARA36_RS17115 or ARA36_RS01195). MetaNetX MNXR79909.
- L-alanine [extracellular space] + H+ [extracellular space] ⇌ L-alanine [cytosol] + H+ [cytosol]. L-Alanine Reversible Transport via Proton Symport, encoded by ARA36_RS03250. MetaNetX MNXR95704.
- Allantoin [extracellular space] + H+ [extracellular space] ⇌ Allantoin [cytosol] + H+ [cytosol]. Allatoin transport in via proton symport, encoded by ARA36_RS02085. MetaNetX MNXR81660.
- Arbutin [extracellular space] + Phosphoenolpyruvate [cytosol] → Arbutin 6-phosphate [cytosol] + Pyruvate [cytosol]. arbutin transport via PEP:Pyr PTS, encoded by (ARA36_RS09610 or ARA36_RS05640 or ARA36_RS03500) and (ARA36_RS09610 or ARA36_RS03500 or ARA36_RS05640) and ARA36_RS12420 and (ARA36_RS09610 or ARA36_RS03500 or ARA36_RS05640) and unknown gene. MetaNetX MNXR27756.
- L-arabinose [extracellular space] + ATP [cytosol] + H2O [cytosol] → ADP [cytosol] + L-arabinose [cytosol] + H+ [cytosol] + phosphate [cytosol]. L-arabinose transport via ABC system (EC 3.6.3.17), encoded by ((ARA36_RS14195 or ARA36_RS04800 or ARA36_RS09440) and ARA36_RS04805 and (ARA36_RS04795 or ARA36_RS14200)) or ARA36_RS07195 or ARA36_RS04975 or ARA36_RS04970 or unknown genes and ARA36_RS11120) or ARA36_RS04965. MetaNetX MNXR774.
- (R)-3-hydroxybutyrate [extracellular space] ⇌ (R)-3-hydroxybutyrate [cytosol]. Transport of (R)-3-hydroxybutanoate [extraorganism-cytosol](passive), encoded by ARA36_RS14205. MetaNetX MNXR29431.
- ATP [cytosol] + Biotin [extracellular space] + H2O [cytosol] → ADP [cytosol] + Biotin [cytosol] + H+ [cytosol] + phosphate [cytosol]. Biotin transport via ABC system, encoded by ARA36_RS01335. MetaNetX MNXR27598.
- ATP [cytosol] + butanesulfonate [extracellular space] + H2O [cytosol] → ADP [cytosol] + butanesulfonate [cytosol] + H+ [cytosol] + phosphate [cytosol]. butanesulfonate transport via ABC system, encoded by unknown gene and ARA36_RS17450 and unknown gene. MetaNetX MNXR55116.
- Butyrate [extracellular space] + H+ [extracellular space] ⇌ Butyrate [cytosol] + H+ [cytosol]. Butyrate Transport via Proton Symport, Reversible, no gene assigned. MetaNetX MNXR96353.
- Benzamide [extracellular space] + H+ [extracellular space] ⇌ Benzamide [cytosol] + H+ [cytosol]. Benzamide transport via proton symport, no gene assigned.
- benzoate [cytosol] → benzoate [extracellular space]. beta-glucuronidase reaction product export Benzoate, no gene assigned.
- 1,5-Diaminopentane [cytosol] + H+ [extracellular space] + L-lysine [extracellular space] ⇌ 1,5-Diaminopentane [extracellular space] + H+ [cytosol] + L-lysine [cytosol]. Lysine/Cadaverine antiporter, encoded by ARA36_RS11670. MetaNetX MNXR1040.
- calcium(2+) [extracellular space] + H+ [cytosol] → calcium(2+) [cytosol] + H+ [extracellular space]. Calcium transport via proton antiport, irreversible, encoded by ARA36_RS00195. MetaNetX MNXR1036.
- ATP [cytosol] + Cob(I)alamin [extracellular space] + H2O [cytosol] → ADP [cytosol] + Cob(I)alamin [cytosol] + H+ [cytosol] + phosphate [cytosol]. Cob(1)alamin transport via ABC system (EC 3.6.3.33), encoded by (ARA36_RS15850 or ARA36_RS14165) and (ARA36_RS14175 or ARA36_RS15860) and unknown gene and (ARA36_RS14170 or ARA36_RS15855). MetaNetX MNXR81871.
- ATP [cytosol] + Cob(II)alamin [extracellular space] + H2O [cytosol] → ADP [cytosol] + Cob(II)alamin [cytosol] + H+ [cytosol] + phosphate [cytosol]. Cob(II)alamin transport via ABC system, encoded by (ARA36_RS15850 or ARA36_RS14165) and (ARA36_RS15855 or ARA36_RS14170) and (ARA36_RS15860 or ARA36_RS14175). MetaNetX MNXR79901.
- ATP [cytosol] + Cadmium [cytosol] + H2O [cytosol] → ADP [cytosol] + Cadmium [extracellular space] + H+ [cytosol] + phosphate [cytosol]. cadmium transport out via ABC system (EC 3.6.3.3, 3.6.3.46), encoded by ARA36_RS08760 or ARA36_RS04050 or ARA36_RS06795. MetaNetX MNXR19981.
- cellobiose [extracellular space] + Phosphoenolpyruvate [cytosol] → 6-Phospho-beta-D-glucosyl-(1,4)-D-glucose [cytosol] + Pyruvate [cytosol]. cellobiose transport via PEPPyr PTS, encoded by ((ARA36_RS08345 or ARA36_RS04755 or ARA36_RS11255) and (ARA36_RS04765 or ARA36_RS08330)) or (ARA36_RS04760 or ARA36_RS08325). MetaNetX MNXR66727.
- ATP [cytosol] + L-cysteinylglycine [extracellular space] + H2O [cytosol] → ADP [cytosol] + L-cysteinylglycine [cytosol] + H+ [cytosol] + phosphate [cytosol]. L-cysteinylglycine transport via ABC system, encoded by ARA36_RS00075 or ARA36_RS00065 or ARA36_RS00070 or (ARA36_RS00080 or ARA36_RS01210 or ARA36_RS01290 or ARA36_RS17115 or ARA36_RS01195). MetaNetX MNXR1130.
- ATP [cytosol] + Choline [extracellular space] + H2O [cytosol] → ADP [cytosol] + Choline [cytosol] + H+ [cytosol] + phosphate [cytosol]. choline transport via ABC system, encoded by unknown gene and ARA36_RS16350 and unknown genes. MetaNetX MNXR1145.
- ATP [cytosol] + Choline sulfate [extracellular space] + H2O [cytosol] → ADP [cytosol] + Choline sulfate [cytosol] + H+ [cytosol] + phosphate [cytosol]. Choline ABC transport, encoded by unknown gene and ARA36_RS16350 and unknown genes. MetaNetX MNXR1157.
- CO2 [extracellular space] ⇌ CO2 [cytosol]. CO2 Transporter via Diffusion, no gene assigned. MetaNetX MNXR96810.
- Co2+ [cytosol] ⇌ Co2+ [extracellular space]. cobalt transport in/out via permease (no H+), encoded by ARA36_RS15350. MetaNetX MNXR82021.
- ATP [cytosol] + L-Carnitine [extracellular space] + H2O [cytosol] → ADP [cytosol] + L-Carnitine [cytosol] + H+ [cytosol] + phosphate [cytosol]. L-carnitine transport via ABC system, encoded by unknown genes and ARA36_RS16350 and unknown gene. MetaNetX MNXR93923.
- chromate [cytosol] + H+ [extracellular space] ⇌ chromate [extracellular space] + H+ [cytosol]. chromate transport out via proton antiport, encoded by ARA36_RS12005 or ARA36_RS16505 or ARA36_RS16510. MetaNetX MNXR79905.
- cytosine [extracellular space] + H+ [extracellular space] ⇌ cytosine [cytosol] + H+ [cytosol]. cytosine transport inout via proton symporter, encoded by ARA36_RS02085. MetaNetX MNXR1308.
- Cytidine [extracellular space] + H+ [extracellular space] ⇌ Cytidine [cytosol] + H+ [cytosol]. Cytidine Transport in via Proton Symport, Reversible, encoded by ARA36_RS14485. MetaNetX MNXR1379.
- 2-deoxyadenosine [extracellular space] + H+ [extracellular space] ⇌ 2-deoxyadenosine [cytosol] + H+ [cytosol]. deoxyadenosine transport in via proton symport reversible, encoded by ARA36_RS14485 and unknown gene. MetaNetX MNXR1406.
- D-alanine [extracellular space] + H+ [extracellular space] ⇌ D-alanine [cytosol] + H+ [cytosol]. D-Alanine Transport via Proton Symport, encoded by ARA36_RS03250. MetaNetX MNXR97135.
- meso-2,6-Diaminoheptanedioate [extracellular space] + ATP [cytosol] + H2O [cytosol] → meso-2,6-Diaminoheptanedioate [cytosol] + ADP [cytosol] + H+ [cytosol] + phosphate [cytosol]. M-diaminopimelic acid ABC transport, no gene assigned. MetaNetX MNXR1433.
- Deoxycytidine [extracellular space] + H+ [extracellular space] ⇌ Deoxycytidine [cytosol] + H+ [cytosol]. deoxycytidine transport in via proton symport reversible, encoded by ARA36_RS14485. MetaNetX MNXR1480.
- Deoxyguanosine [extracellular space] + H+ [extracellular space] → Deoxyguanosine [cytosol] + H+ [cytosol]. deoxyguanosine transport in via proton symport, encoded by ARA36_RS14485. MetaNetX MNXR1529.
- Deoxyinosine [extracellular space] + H+ [extracellular space] → Deoxyinosine [cytosol] + H+ [cytosol]. deoxyinosine transport in via proton symport, encoded by ARA36_RS14485. MetaNetX MNXR1603.
- ATP [cytosol] + 2-deoxy-D-ribose [extracellular space] + H2O [cytosol] → ADP [cytosol] + 2-deoxy-D-ribose [cytosol] + H+ [cytosol] + phosphate [cytosol]. Deoxyribose transport via ABC system, encoded by ARA36_RS16320 and unknown genes. MetaNetX MNXR53371.
- Deoxyuridine [extracellular space] + H+ [extracellular space] → Deoxyuridine [cytosol] + H+ [cytosol]. deoxyuridine transport in via proton symport, encoded by ARA36_RS14485. MetaNetX MNXR1815.
- H+ [extracellular space] + D-lactate [extracellular space] ⇌ H+ [cytosol] + D-lactate [cytosol]. D-Lactate Transport via Proton Symport, no gene assigned. MetaNetX MNXR97838.
- ATP [cytosol] + ethanesulfonate [extracellular space] + H2O [cytosol] → ADP [cytosol] + ethanesulfonate [cytosol] + H+ [cytosol] + phosphate [cytosol]. ethanesulfonate transport via ABC system, encoded by unknown genes and ARA36_RS17450. MetaNetX MNXR68817.
- Ethanol [extracellular space] + H+ [extracellular space] ⇌ Ethanol [cytosol] + H+ [cytosol]. ethanol reversible transport via proton symport, no gene assigned.
- ATP [cytosol] + Fe2+ [extracellular space] + H2O [cytosol] → ADP [cytosol] + Fe2+ [cytosol] + H+ [cytosol] + phosphate [cytosol]. iron (II) transport via ABC system, encoded by ARA36_RS13215 or ARA36_RS01140 or ARA36_RS07320. MetaNetX MNXR2211.
- ATP [cytosol] + Fe3+ [extracellular space] + H2O [cytosol] → ADP [cytosol] + Fe3+ [cytosol] + H+ [cytosol] + phosphate [cytosol]. iron (III) transport via ABC system (EC 3.6.3.30), no gene assigned. MetaNetX MNXR2227.
- ATP [cytosol] + Ferrichrome [extracellular space] + H2O [cytosol] → ADP [cytosol] + Ferrichrome [cytosol] + H+ [cytosol] + phosphate [cytosol]. Ferrichrome transport via ABC module, encoded by unknown genes and ARA36_RS14240. MetaNetX MNXR2233.
- Folate [extracellular space] + H+ [extracellular space] ⇌ Folate [cytosol] + H+ [cytosol]. Folate Transport via Proton Symport, no gene assigned. MetaNetX MNXR99612.
- Formate [extracellular space] ⇌ Formate [cytosol]. formate transport via diffusion, no gene assigned.
- D-Fructose [extracellular space] + Phosphoenolpyruvate [cytosol] → D-Fructose 1-phosphate [cytosol] + Pyruvate [cytosol]. D-fructose transport via PEP:Pyr PTS, encoded by ARA36_RS04940 and ARA36_RS04940 and ARA36_RS12420 and unknown gene and ARA36_RS04940. MetaNetX MNXR82881.
- Fumarate [extracellular space] + H+ [extracellular space] → Fumarate [cytosol] + H+ [cytosol]. fumarate irreversible transport via symport, no gene assigned.
- galactitol [extracellular space] + Phosphoenolpyruvate [cytosol] → Galactitol 1-phosphate [cytosol] + Pyruvate [cytosol]. Galactitol transport via PEP:Pyr PTS, encoded by unknown genes and ARA36_RS12420. MetaNetX MNXR2532.
- ATP [cytosol] + D-Galactose [extracellular space] + H2O [cytosol] → ADP [cytosol] + D-Galactose [cytosol] + H+ [cytosol] + phosphate [cytosol]. D-galactose transport via ABC system (EC 3.6.3.17), encoded by (ARA36_RS06605 or ARA36_RS06575) and ARA36_RS06600 and ARA36_RS06595. MetaNetX MNXR50923.
- D-Glucosamine [extracellular space] + Phosphoenolpyruvate [cytosol] → D-Glucosamine 6-phosphate [cytosol] + Pyruvate [cytosol]. D-glucosamine transport via PEP:Pyr PTS, encoded by unknown gene and ARA36_RS12420. MetaNetX MNXR2545.
- ATP [cytosol] + D-glucose [extracellular space] + H2O [cytosol] → ADP [cytosol] + D-glucose [cytosol] + H+ [cytosol] + phosphate [cytosol]. D-glucose transport via ABC system (EC 3.6.3.17), encoded by ((ARA36_RS14195 or ARA36_RS09440 or ARA36_RS04800) and ARA36_RS04805 and (ARA36_RS04795 or ARA36_RS14200)) or ARA36_RS07195. MetaNetX MNXR93922.
- D-glucose [extracellular space] + Phosphoenolpyruvate [cytosol] → D-Glucose 6-phosphate [cytosol] + Pyruvate [cytosol]. D-glucose transport via PEP:Pyr PTS, encoded by (unknown gene and ARA36_RS13795 and unknown genes and ARA36_RS12420 and ARA36_RS13795 and unknown gene) or (ARA36_RS04435 and ARA36_RS04435). MetaNetX MNXR93928.
- ATP [cytosol] + L-glutamine [extracellular space] + H2O [cytosol] → ADP [cytosol] + L-glutamine [cytosol] + H+ [cytosol] + phosphate [cytosol]. L-glutamine transport via ABC system (EC 3.6.3.21), encoded by unknown gene and ARA36_RS01515 and unknown gene. MetaNetX MNXR2704.
- Glutarate [extracellular space] + H+ [extracellular space] ⇌ Glutarate [cytosol] + H+ [cytosol]. Glutarate transport via proton symport, reversible, no gene assigned.
- L-glutamate [extracellular space] + H+ [extracellular space] ⇌ L-glutamate [cytosol] + H+ [cytosol]. L-glutamate transport via proton symport, reversible, encoded by ARA36_RS15140 or ARA36_RS06760. MetaNetX MNXR31615.
- ATP [cytosol] + Glycyl-L-asparagine [extracellular space] + H2O [cytosol] → ADP [cytosol] + Glycyl-L-asparagine [cytosol] + H+ [cytosol] + phosphate [cytosol]. Glycyl-L-asparagine transport via ABC system, encoded by ARA36_RS00075 or ARA36_RS00065 or ARA36_RS00070 or (ARA36_RS00080 or ARA36_RS01195 or ARA36_RS17115 or ARA36_RS01210 or ARA36_RS01290). MetaNetX MNXR66738.
- ATP [cytosol] + Glycyl-L-aspartate [extracellular space] + H2O [cytosol] → ADP [cytosol] + Glycyl-L-aspartate [cytosol] + H+ [cytosol] + phosphate [cytosol]. Glycyl-L-aspartate transport via ABC system, encoded by ARA36_RS00075 or ARA36_RS00065 or ARA36_RS00070 or (ARA36_RS00080 or ARA36_RS17115 or ARA36_RS01290 or ARA36_RS01210 or ARA36_RS01195). MetaNetX MNXR66732.
- ATP [cytosol] + glycine betaine [extracellular space] + H2O [cytosol] → ADP [cytosol] + glycine betaine [cytosol] + H+ [cytosol] + phosphate [cytosol]. Glycine betaine transport via ABC system, encoded by ARA36_RS09090 or ARA36_RS16355. MetaNetX MNXR2744.
- ATP [cytosol] + Glycerol 3-phosphate [extracellular space] + H2O [cytosol] → ADP [cytosol] + Glycerol 3-phosphate [cytosol] + H+ [cytosol] + phosphate [cytosol]. sn-Glycerol 3-phosphate transport via ABC system (EC 3.6.3.20), encoded by (ARA36_RS09470 or ARA36_RS05095) or ARA36_RS09475 or ARA36_RS09480. MetaNetX MNXR2750.
- ATP [cytosol] + Gly-Cys [extracellular space] + H2O [cytosol] → ADP [cytosol] + Gly-Cys [cytosol] + H+ [cytosol] + phosphate [cytosol]. Gly-Cys ABC transporter, encoded by ARA36_RS00075 or ARA36_RS00065 or ARA36_RS00070 or (ARA36_RS01290 or ARA36_RS01210 or ARA36_RS17115 or ARA36_RS01195 or ARA36_RS00080). MetaNetX MNXR29608.
- ATP [cytosol] + Glycyl-L-glutamine [extracellular space] + H2O [cytosol] → ADP [cytosol] + Glycyl-L-glutamine [cytosol] + H+ [cytosol] + phosphate [cytosol]. Glycyl-L-glutamine transport via ABC system, encoded by ARA36_RS00075 or ARA36_RS00065 or ARA36_RS00070 or (ARA36_RS00080 or ARA36_RS01195 or ARA36_RS01210 or ARA36_RS01290 or ARA36_RS17115). MetaNetX MNXR66739.
- ATP [cytosol] + Glycyl-L-glutamate [extracellular space] + H2O [cytosol] → ADP [cytosol] + Glycyl-L-glutamate [cytosol] + H+ [cytosol] + phosphate [cytosol]. Glycyl-L-glutamate transport via ABC system, encoded by ARA36_RS00075 or ARA36_RS00065 or ARA36_RS00070 or (ARA36_RS17115 or ARA36_RS01290 or ARA36_RS01210 or ARA36_RS01195 or ARA36_RS00080). MetaNetX MNXR66729.
- Glycylleucine [extracellular space] + H+ [extracellular space] → Glycylleucine [cytosol] + H+ [cytosol]. Transport of Glycylleucine by the Apical Pept1 Amino Acid Transporters, encoded by ARA36_RS00075 or ARA36_RS00065 or ARA36_RS00070 or (ARA36_RS00080 or ARA36_RS01195 or ARA36_RS17115 or ARA36_RS01290 or ARA36_RS01210). MetaNetX MNXR100350.
- ATP [cytosol] + Glycyl-L-methionine [extracellular space] + H2O [cytosol] → ADP [cytosol] + Glycyl-L-methionine [cytosol] + H+ [cytosol] + phosphate [cytosol]. Glycyl-L-methionine transport via ABC system, encoded by ARA36_RS00075 or ARA36_RS00065 or ARA36_RS00070 or (ARA36_RS00080 or ARA36_RS01195 or ARA36_RS01290 or ARA36_RS01210 or ARA36_RS17115). MetaNetX MNXR66730.

Subsystem: Transport, extracellular